Organism: Aspergillus niger CBS 513.88. Proteins placed by automatic annotation (unreviewed entries).

Member: tRNA carboxymethyluridine synthase (EC 2.3.1.311). Genes: An17g01660 (A2R9J6)
  uridine(34) in tRNA + acetyl-CoA + S-adenosyl-L-methionine + H2O = 5-(carboxymethyl)uridine(34) in tRNA + 5'-deoxyadenosine + L-methionine + CoA + 2 H(+) [RHEA:61020]
Other members. Genes: An01g02210 (A2Q7W8), An11g09580 (A2QXN3), An15g00210 (A2R4F2), An15g01390 (A2R4S1), An04g01550 (A5AAK8)

Pathway: 5-methoxycarbonylmethyl-2-thiouridine-tRNA biosynthesis (trna modification) in Aspergillus niger CBS 513.88.
